Organism: Martelella radicis. Proteins placed by automatic annotation (unreviewed entries).

Member: tRNA-guanosine(34) preQ1 transglycosylase (EC 2.4.2.29). Genes: tgt (GGR30_000393, A0A7W6KFV6)
  7-aminomethyl-7-carbaguanine + guanosine(34) in tRNA = 7-aminomethyl-7-carbaguanosine(34) in tRNA + guanine [RHEA:24104]
Member: S-adenosylmethionine:tRNA ribosyltransferase-isomerase (EC 2.4.99.17). Genes: queA (GGR30_000392, A0A7W6KG63)
  7-aminomethyl-7-carbaguanosine(34) in tRNA + S-adenosyl-L-methionine = epoxyqueuosine(34) in tRNA + adenine + L-methionine + 2 H(+) [RHEA:32155]
Member: epoxyqueuosine reductase (EC 1.17.99.6). Genes: queG (GGR30_001831, A0A7W6KJ17)
  epoxyqueuosine(34) in tRNA + AH2 = queuosine(34) in tRNA + A + H2O [RHEA:32159]

Pathway: tRNA-queuosine biosynthesis (trna modification) in Martelella radicis.
